# Oxidative phosphorylation - Seriola dumerili (greater amberjack)
KEGG pathway sdu00190
Organism: Seriola dumerili (greater amberjack) (Eukaryotes > Animals > Fishes > other Teleostei)
The steps and any description are KEGG's general ones. This genome's genes are matched to them by orthology.
Class: Metabolism > Energy metabolism

Reactions:
  Succinate + Quinone => Fumarate + Hydroquinone. Quinone + Succinate <=> Hydroquinone + Fumarate (R02164, EC 1.3.5.1). Catalysed by succinate dehydrogenase (ubiquinone) flavoprotein subunit: sdha (111227789); succinate dehydrogenase (ubiquinone) iron-sulfur subunit: sdhb (111222093), 111227602; succinate dehydrogenase (ubiquinone) cytochrome b560 subunit: sdhc (111239384); succinate dehydrogenase (ubiquinone) membrane anchor subunit: sdhdb (111234777).
  Ubiquinone + NADH + H+ => Ubiquinol + NAD+. Ubiquinone + NADH + H+ + 4 H+ <=> Ubiquinol + NAD+ + 4 H+ (R11945, EC 7.1.1.2). Catalysed by NADH-ubiquinone oxidoreductase chain 1: ND1 (11669686); NADH-ubiquinone oxidoreductase chain 2: ND2 (11669687); NADH-ubiquinone oxidoreductase chain 3: ND3 (11669693); NADH-ubiquinone oxidoreductase chain 4: ND4 (11669696); NADH-ubiquinone oxidoreductase chain 4L: ND4L (11669685); NADH-ubiquinone oxidoreductase chain 5: ND5 (11669697); NADH-ubiquinone oxidoreductase chain 6: ND6 (11669694); NADH dehydrogenase (ubiquinone) Fe-S protein 1: ndufs1 (111218190), 111239928; NADH dehydrogenase (ubiquinone) Fe-S protein 2: ndufs2 (111226941); NADH dehydrogenase (ubiquinone) Fe-S protein 3: ndufs3 (111224533); NADH dehydrogenase (ubiquinone) Fe-S protein 7: ndufs7 (111217415); NADH dehydrogenase (ubiquinone) Fe-S protein 8: ndufs8a (111230487), ndufs8b (111232677); NADH dehydrogenase (ubiquinone) flavoprotein 1: ndufv1 (111223237), 111229987; NADH dehydrogenase (ubiquinone) flavoprotein 2: ndufv2 (111230969).
  Ubiquinone + Succinate <=> Ubiquinol + Fumarate (R13223, EC 1.3.5.1). Catalysed by succinate dehydrogenase (ubiquinone) flavoprotein subunit: sdha; succinate dehydrogenase (ubiquinone) iron-sulfur subunit: sdhb, 111227602.

Other genes on the map:
  uqcrfs1 (111222428): cytochrome b-c1 complex subunit Rieske, mitochondrial-like [K00411; EC 7.1.1.8]
  111228717: cytochrome b-c1 complex subunit Rieske, mitochondrial-like [K00411; EC 7.1.1.8]
  CYTB (11669695): ubiquinol-cytochrome c reductase cytochrome b subunit [K00412]
  cyc1 (111238283): ubiquinol-cytochrome c reductase cytochrome c1 subunit [K00413]
  uqcrc1 (111221977): ubiquinol-cytochrome c reductase core subunit 1 [K00414]
  111228882: cytochrome b-c1 complex subunit 6, mitochondrial-like [K00416]
  uqcrb (111223538): ubiquinol-cytochrome c reductase subunit 7 [K00417]
  uqcrq (111226642): ubiquinol-cytochrome c reductase subunit 8 [K00418]
  uqcr10 (111234184): ubiquinol-cytochrome c reductase subunit 9 [K00419]
  ppa1a (111219816): inorganic pyrophosphatase-like [K01507; EC 3.6.1.1]
  ppa1b (111235219): inorganic pyrophosphatase-like [K01507; EC 3.6.1.1]
  ppa2 (111236617): inorganic pyrophosphatase 2, mitochondrial [K01507; EC 3.6.1.1]
  atp4a (111236799): potassium-transporting ATPase alpha chain 1 [K01542; EC 7.2.2.19]
  atp4b (111238420): potassium-transporting ATPase subunit beta [K01543; EC 7.2.2.19]
  ATP8 (11669690): F-type H+-transporting ATPase subunit 8 [K02125]
  ATP6 (11669691): F-type H+-transporting ATPase subunit a [K02126]
  atp5pb (111219103): F-type H+-transporting ATPase subunit b [K02127]
  atp5mc3a (111218502): ATP synthase F(0) complex subunit C3, mitochondrial [K02128]
  atp5mf (111230343): F-type H+-transporting ATPase subunit f [K02130]
  atp5pf (111238713): F-type H+-transporting ATPase subunit 6 [K02131]
  111218544: ATP synthase subunit beta, mitochondrial-like [K02133; EC 7.1.2.2]
  111222733: ATP synthase subunit beta, mitochondrial [K02133; EC 7.1.2.2]
  atp5f1d (111232141): F-type H+-transporting ATPase subunit delta [K02134]
  atp5f1e (111219109): F-type H+-transporting ATPase subunit epsilon [K02135]
  atp5f1c (111225031): F-type H+-transporting ATPase subunit gamma [K02136]
  atp5po (111226528): F-type H+-transporting ATPase subunit O [K02137]
  atp5pd (111227033): ATP synthase subunit d, mitochondrial-like [K02138]
  111229260: ATP synthase subunit d, mitochondrial-like [K02138]
  atp6v1h (111231028): V-type H+-transporting ATPase subunit H [K02144]
  atp6v1ab (111221014): V-type proton ATPase catalytic subunit A [K02145; EC 7.1.2.2]
  111234447: V-type proton ATPase catalytic subunit A-like [K02145; EC 7.1.2.2]
  111225012: V-type proton ATPase subunit d 1 [K02146]
  atp6v1b2b (111224276): V-type proton ATPase subunit B, brain isoform-like [K02147]
  atp6v1c1b (111223533): V-type H+-transporting ATPase subunit C [K02148]
  atp6v1c2 (111226086): V-type H+-transporting ATPase subunit C [K02148]
  atp6v1c1a (111227771): V-type H+-transporting ATPase subunit C [K02148]
  atp6v1d (111235667): V-type H+-transporting ATPase subunit D [K02149]
  atp6v1e1a (111225219): V-type proton ATPase subunit E 1-like [K02150]
  atp6v1f (111238873): V-type H+-transporting ATPase subunit F [K02151]
  atp6v1g1 (111238817): V-type H+-transporting ATPase subunit G [K02152]
  atp6v0e2 (111235853): V-type proton ATPase subunit e 2-like [K02153]
  atp6v0a1a (111217550): V-type H+-transporting ATPase subunit a [K02154]
  111226456: V-type H+-transporting ATPase subunit a [K02154]
  atp6v0a2b (111227899): V-type H+-transporting ATPase subunit a [K02154]
  atp6v0a2a (111234158): V-type H+-transporting ATPase subunit a [K02154]
  atp6v0a1b (111237072): V-type H+-transporting ATPase subunit a [K02154]
  atp6v0cb (111220125): V-type proton ATPase 16 kDa proteolipid subunit [K02155]
  COX1 (11669688): cytochrome c oxidase subunit I [K02256; EC 7.1.1.9]
  cox10 (111220016): protoheme IX farnesyltransferase, mitochondrial [K02257; EC 2.5.1.141]
  cox11 (111237082): cytochrome c oxidase assembly protein subunit 11 [K02258]
  cox15 (111234393): cytochrome c oxidase assembly protein COX15 homolog [K02259; EC 1.17.99.9]
  111218542: cytochrome c oxidase assembly protein subunit 17 [K02260]
  COX2 (11669689): cytochrome c oxidase subunit 2 [K02261]
  COX3 (11669692): cytochrome c oxidase subunit 3 [K02262]
  111220555: cytochrome c oxidase subunit 5B, mitochondrial-like [K02265]
  111229454: cytochrome c oxidase subunit 6A, mitochondrial [K02266]
  111230110: cytochrome c oxidase subunit 6B1-like [K02267]
  111224362: cytochrome c oxidase subunit 6c [K02268]
  cox7a2l (111220065): cytochrome c oxidase subunit 7A-related protein, mitochondrial [K02270]
  111234265: cytochrome c oxidase subunit 7b [K02271]
  111229433: cytochrome c oxidase subunit 7c [K02272]
  111225849: cytochrome c oxidase subunit 8 [K02273]
  atp6v0b (111231159): V-type H+-transporting ATPase 21kDa proteolipid subunit [K03661]
  ndufs4 (111236517): NADH dehydrogenase (ubiquinone) Fe-S protein 4 [K03937]
  ndufs5 (111220879): NADH dehydrogenase (ubiquinone) Fe-S protein 5 [K03938]
  ndufs6 (111233176): NADH dehydrogenase (ubiquinone) Fe-S protein 6 [K03939]
  ndufv3 (111228105): NADH dehydrogenase (ubiquinone) flavoprotein 3 [K03944]
  ndufa1 (111232658): NADH dehydrogenase (ubiquinone) 1 alpha subcomplex subunit 1 [K03945]
  ndufa2 (111239526): NADH dehydrogenase (ubiquinone) 1 alpha subcomplex subunit 2 [K03946]
  ndufa3 (111230004): NADH dehydrogenase (ubiquinone) 1 alpha subcomplex subunit 3 [K03947]
  ndufa5 (111224529): NADH dehydrogenase (ubiquinone) 1 alpha subcomplex subunit 5 [K03949]
  ndufa6 (111238093): NADH dehydrogenase (ubiquinone) 1 alpha subcomplex subunit 6 [K03950]
  ndufa7 (111216682): NADH dehydrogenase (ubiquinone) 1 alpha subcomplex subunit 7 [K03951]
  ndufa8 (111234254): NADH dehydrogenase (ubiquinone) 1 alpha subcomplex subunit 8 [K03952]
  ndufa9a (111225203): NADH dehydrogenase (ubiquinone) 1 alpha subcomplex subunit 9 [K03953]
  ndufa10 (111218424): NADH dehydrogenase (ubiquinone) 1 alpha subcomplex subunit 10 [K03954]
  ndufab1b (111230263): NADH dehydrogenase (ubiquinone) 1 alpha/beta subcomplex 1, acyl-carrier protein [K03955]
  ndufa11 (111232005): NADH dehydrogenase (ubiquinone) 1 alpha subcomplex subunit 11 [K03956]
  ndufb1 (111237571): NADH dehydrogenase (ubiquinone) 1 beta subcomplex subunit 1 [K03957]
  ndufb2 (111224553): NADH dehydrogenase (ubiquinone) 1 beta subcomplex subunit 2 [K03958]
  ndufb3 (111228811): NADH dehydrogenase (ubiquinone) 1 beta subcomplex subunit 3 [K03959]
  ndufb4 (111237244): NADH dehydrogenase (ubiquinone) 1 beta subcomplex subunit 4 [K03960]
  ndufb5 (111217221): NADH dehydrogenase (ubiquinone) 1 beta subcomplex subunit 5 [K03961]
  ndufb6 (111236634): NADH dehydrogenase (ubiquinone) 1 beta subcomplex subunit 6 [K03962]
  ndufb7 (111229347): NADH dehydrogenase (ubiquinone) 1 beta subcomplex subunit 7 [K03963]
  ndufb8 (111220039): NADH dehydrogenase (ubiquinone) 1 beta subcomplex subunit 8 [K03964]
  ndufb9 (111230641): NADH dehydrogenase (ubiquinone) 1 beta subcomplex subunit 9 [K03965]
  ndufb10 (111227177): NADH dehydrogenase (ubiquinone) 1 beta subcomplex subunit 10 [K03966]
  ndufc1 (111230374): NADH dehydrogenase (ubiquinone) 1 subunit C1 [K03967]
  ndufc2 (111224444): NADH dehydrogenase (ubiquinone) 1 subunit C2 [K03968]
  111223286: cytochrome c-a [K08738]
  111223891: cytochrome c [K08738]
  ndufb11 (111233797): NADH dehydrogenase (ubiquinone) 1 beta subcomplex subunit 11 [K11351]
  ndufa12 (111224872): NADH dehydrogenase (ubiquinone) 1 alpha subcomplex subunit 12 [K11352]
  ndufa13 (111229151): NADH dehydrogenase (ubiquinone) 1 alpha subcomplex subunit 13 [K11353]
  lhpp (111220024): phospholysine phosphohistidine inorganic pyrophosphate phosphatase [K11725; EC 3.6.1.1, 3.1.3.-]

Modules complete in this genome:
  NADH:ubiquinone oxidoreductase, mitochondria (M00142)
  NADH dehydrogenase (ubiquinone) Fe-S protein/flavoprotein complex, mitochondria (M00143)
  NADH dehydrogenase (ubiquinone) 1 beta subcomplex (M00147)
  Succinate dehydrogenase (ubiquinone) (M00148)
  Cytochrome bc1 complex respiratory unit (M00151)
  V-type ATPase, eukaryotes (M00160)
